chlorogenic acid biosynthesis II

Organism: Sorghum bicolor
Source: SorghumBicolorCyc table of 20230103 (computationally predicted pathway/genome database)

Reactions in order:
1. L-quinate + (E)-4-coumaroyl-CoA => trans-5-O-(4-coumaroyl)-D-quinate + coenzyme A (EC 2.3.1.133; RXN-2601)
   enzyme: hydroxycinnamoyl-CoA quinate hydroxycinnamoyltransferase, encoded by Sobic.007G142200
2. H+ + trans-5-O-(4-coumaroyl)-D-quinate + dioxygen + NADPH => chlorogenate + H2O + NADP+ (EC 1.14.13.36; 1.14.13.36-RXN)
   enzyme: trans-5-O-(4-coumaroyl)-D-quinate,NADPH:oxygen oxidoreductase (3-hydroxylating), encoded by Sobic.003G327800, Sobic.009G181800, Sobic.K028200
3. shikimate + (E)-4-coumaroyl-CoA => 4-coumaroylshikimate + coenzyme A (EC 2.3.1.133; 2.3.1.133-RXN)
   enzyme: shikimate O-hydroxycinnamoyltransferase, encoded by Sobic.010G034800, Sobic.010G066700, Sobic.010G066601, Sobic.003G069200, Sobic.003G068900, Sobic.003G068300, Sobic.003G068800, Sobic.003G068950, Sobic.003G068600, Sobic.003G069000, Sobic.003G082800, Sobic.K000400, Sobic.004G212300, Sobic.004G297800, Sobic.004G328700, Sobic.007G165800, Sobic.006G136900, Sobic.006G136800, Sobic.002G175600, Sobic.002G205100, Sobic.002G205300
4. 4-coumaroylshikimate + NADPH + dioxygen + H+ => 5-O-caffeoylshikimate + NADP+ + H2O (EC 1.14.13.36; RXN-2581)
   enzyme: p-coumaroyl ester 3'-hydroxylase, encoded by Sobic.003G327800, Sobic.009G181800, Sobic.K028200

Genes (25): Sobic.007G142200, Sobic.003G327800, Sobic.009G181800, Sobic.K028200, Sobic.010G034800, Sobic.010G066700, Sobic.010G066601, Sobic.003G069200, Sobic.003G068900, Sobic.003G068300, Sobic.003G068800, Sobic.003G068950, Sobic.003G068600, Sobic.003G069000, Sobic.003G082800, Sobic.K000400, Sobic.004G212300, Sobic.004G297800, Sobic.004G328700, Sobic.007G165800, Sobic.006G136900, Sobic.006G136800, Sobic.002G175600, Sobic.002G205100, Sobic.002G205300

Identifier: PWY-6040
Pathway class: Cinnamate Biosynthesis
Evidence in the reference record: computational

Summary (from the reference record of this pathway):
Chlorogenic acid 5-O-caffeoyl-D-quinic acid of the most widespread hydroxycinnamic acid derivatives in the plant kingdom. Their physiological roles include defense, disease resistance and role in growth regulation [PMID 2821918]. The reaction is strictly dependent on molecular oxygen and on NADPH as reducing cofactor. only one enzyme species which is responsible for the hydroxylation of the 5-O-(4-coumaric) esters of both D-quinate and shikimate. The activity of this enzyme is greatly increased by in vivo irradiation of the cells with blue/uv light. Biosynthesis of the predominant caffeic acid conjugates in carrot Daucus carota cells occurs via the corresponding 4-coumaric acid esters. Thus, in this system, 5-O-(4-coumaroyl)-D-quinate can be seen as the final intermediate in the chlorogenic acid pathway.
